Fatty acid metabolism in Tichodroma muraria

Class: Lipid metabolism. Proteins placed by automatic annotation (unreviewed entries).

Member. Genes: Acot11 (TICMUR_R09893, A0A850YUC0)
  butanoyl-CoA + H2O = butanoate + CoA + H(+) [RHEA:40111]
Other members. Genes: Tmem189 (TICMUR_R10414, A0A850YRP1)
